Organism: Mus musculus
Source: Rat Genome Database disease ontology annotations
Evidence codes: ISO sequence orthology

Genes annotated directly (1):
- Ky (kyphoscoliosis peptidase): ISO from OMIM

Disease: myofibrillar myopathy 7
A myofibrillar myopathy that has material basis in homozygous mutation in the KY gene on chromosome 3q22.
Identifier: DOID:0080098
Synonyms: KY-RELATED CONDITION; MFM7
Parent terms: is a autosomal recessive disease; is a myofibrillar myopathy; is a Muscle Hypertonia
